# Propanoate metabolism - Humibacter ginsenosidimutans
KEGG pathway huw00640
Organism: Humibacter ginsenosidimutans (Prokaryotes > Bacteria > Actinomycetota > Humibacter)
The steps and any description are KEGG's general ones. This genome's genes are matched to them by orthology.
Only part of this genome's gene assignments is listed here.
Class: Metabolism > Carbohydrate metabolism

## Reactions
  Propanoyl-CoA <=> Propenoyl-CoA. Propanoyl-CoA + Oxygen <=> Propenoyl-CoA + Hydrogen peroxide (R12356, EC 1.3.3.6). Catalysed by acyl-CoA oxidase: FPZ11_10725.
  3-Oxopropanoate => Acetyl-CoA. 3-Oxopropanoate + CoA + NAD+ <=> Acetyl-CoA + CO2 + NADH + H+ (R00705, EC 1.2.1.18, 1.2.1.27). Catalysed by malonate-semialdehyde dehydrogenase (acetylating) / methylmalonate-semialdehyde dehydrogenase: FPZ11_15640.
  3-Oxopropanoate => Acetyl-CoA. 3-Oxopropanoate + CoA + NADP+ <=> Acetyl-CoA + CO2 + NADPH + H+ (R00706, EC 1.2.1.18). Catalysed by malonate-semialdehyde dehydrogenase (acetylating) / methylmalonate-semialdehyde dehydrogenase: FPZ11_15640.
  Propanoyl-CoA => (S)-Methylmalonyl-CoA. ATP + Propanoyl-CoA + HCO3- <=> ADP + Orthophosphate + (S)-Methylmalonyl-CoA (R01859, EC 6.4.1.3). Catalysed by acetyl-CoA/propionyl-CoA/long-chain acyl-CoA carboxylase, biotin carboxylase, biotin carboxyl carrier protein: FPZ11_18070; propionyl-CoA/long-chain acyl-CoA carboxylase carboxyl transferase subunit: FPZ11_18110.
  Oxaloacetate + Propanoyl-CoA <=> 2-Methylcitrate. 2-Methylcitrate + CoA <=> Propanoyl-CoA + Oxaloacetate + H2O (R00931, EC 2.3.3.5). Catalysed by 2-methylcitrate synthase: FPZ11_13745.
  2-Methylcitrate => (Z)-But-2-ene-1,2,3-tricarboxylate. 2-Methylcitrate <=> (Z)-But-2-ene-1,2,3-tricarboxylate + H2O (R04424, EC 4.2.1.79). Catalysed by 2-methylcitrate dehydratase: FPZ11_13740.
  (2S,3R)-3-Hydroxybutane-1,2,3-tricarboxylate <=> Succinate. (2S,3R)-3-Hydroxybutane-1,2,3-tricarboxylate <=> Pyruvate + Succinate (R00409, EC 4.1.3.30). Catalysed by isocitrate/methylisocitrate lyase: aceA (FPZ11_16580); methylisocitrate lyase: prpB (FPZ11_05690).
  Propanoyl-CoA <=> Propionyladenylate. Propionyladenylate + CoA <=> AMP + Propanoyl-CoA (R00926, EC 6.2.1.1). Catalysed by acetyl-CoA synthetase: acs (FPZ11_17760).
  Propionyladenylate <=> Propanoate. ATP + Propanoate <=> Diphosphate + Propionyladenylate (R01354, EC 6.2.1.1). Catalysed by acetyl-CoA synthetase: acs.
  Propanoyl phosphate <=> Propanoyl-CoA. Propanoyl-CoA + Orthophosphate <=> Propanoyl phosphate + CoA (R00921, EC 2.3.1.8). Catalysed by phosphate acetyltransferase: FPZ11_17250.
  Thiamin diphosphate + 2-Oxobutanoate => 2-(alpha-Hydroxypropyl)thiamine diphosphate. 2-Oxobutanoate + Thiamin diphosphate <=> 2-(alpha-Hydroxypropyl)thiamine diphosphate + CO2 (R10996, EC 1.2.4.4). Catalysed by 2-oxoisovalerate dehydrogenase E1 component subunit alpha: pdhA (FPZ11_00510), pdhA (FPZ11_09155), pdhA (FPZ11_12210); 2-oxoisovalerate dehydrogenase E1 component subunit beta: FPZ11_00515, FPZ11_09160.
  2-(alpha-Hydroxypropyl)thiamine diphosphate + Enzyme N6-(lipoyl)lysine <=> Enzyme N6-(S-propyldihydrolipoyl)lysine + Thiamin diphosphate (R10997, EC 1.2.4.4). Catalysed by 2-oxoisovalerate dehydrogenase E1 component subunit alpha: pdhA; 2-oxoisovalerate dehydrogenase E1 component subunit beta: FPZ11_00515, FPZ11_09160.
  Enzyme N6-(S-propyldihydrolipoyl)lysine => Enzyme N6-(dihydrolipoyl)lysine + Propanoyl-CoA. Propanoyl-CoA + Enzyme N6-(dihydrolipoyl)lysine <=> CoA + Enzyme N6-(S-propyldihydrolipoyl)lysine (R10998, EC 2.3.1.168). Catalysed by 2-oxoisovalerate dehydrogenase E2 component (dihydrolipoyl transacylase): FPZ11_00520, FPZ11_09165, FPZ11_12200.
  Enzyme N6-(dihydrolipoyl)lysine => Enzyme N6-(lipoyl)lysine. Enzyme N6-(dihydrolipoyl)lysine + NAD+ <=> Enzyme N6-(lipoyl)lysine + NADH + H+ (R07618, EC 1.8.1.4). Catalysed by dihydrolipoyl dehydrogenase: lpdA (FPZ11_03015), lpdA (FPZ11_06570).
  Propanoate <=> Propanoyl phosphate. ATP + Propanoate <=> ADP + Propanoyl phosphate (R01353, EC 2.7.2.1). Catalysed by acetate kinase: FPZ11_17255.
  beta-Alanine <=> 3-Oxopropanoate. beta-Alanine + 2-Oxoglutarate <=> 3-Oxopropanoate + L-Glutamate (R00908, EC 2.6.1.19). Catalysed by 4-aminobutyrate aminotransferase / (S)-3-amino-2-methylpropionate transaminase / 5-aminovalerate transaminase: gabT (FPZ11_15455).
  Acetyl-CoA => Malonyl-CoA. ATP + Acetyl-CoA + HCO3- <=> ADP + Orthophosphate + Malonyl-CoA (R00742, EC 6.4.1.2). Catalysed by acetyl-CoA/propionyl-CoA/long-chain acyl-CoA carboxylase, biotin carboxylase, biotin carboxyl carrier protein: FPZ11_18070.
  (S)-Methylmalonate semialdehyde => Propanoyl-CoA. (S)-Methylmalonate semialdehyde + CoA + NAD+ <=> Propanoyl-CoA + CO2 + NADH + H+ (R00935, EC 1.2.1.27). Catalysed by malonate-semialdehyde dehydrogenase (acetylating) / methylmalonate-semialdehyde dehydrogenase: FPZ11_15640.
  Succinate <=> Succinyl-CoA. ATP + Succinate + CoA <=> ADP + Orthophosphate + Succinyl-CoA (R00405, EC 6.2.1.5). Catalysed by succinyl-CoA synthetase alpha subunit: sucD (FPZ11_09000); succinyl-CoA synthetase beta subunit: sucC (FPZ11_09005).
